A KEGG organism pathway
Organism: Stegodyphus dumicola (Eukaryotes > Animals > other Arthropods > Chelicerates)
Derived from the reference map by orthology, which does not show that the pathway is active here.

[Reaction sequence 1]
(1) alpha-D-Glucose => alpha-D-Glucose 6-phosphate. ATP + alpha-D-Glucose <=> ADP + alpha-D-Glucose 6-phosphate (R01786, EC 2.7.1.1). Catalysed by hexokinase: LOC118200195 (118200195), LOC118202776 (118202776), LOC118192230 (118192230), 118194403, 118184876, LOC118187063 (118187063). Alternatively: alpha-D-Glucose + ADP <=> alpha-D-Glucose 6-phosphate + AMP (R09085, EC 2.7.1.147). Catalysed by ADP-dependent glucokinase: 118186328.
(2) alpha-D-Glucose 6-phosphate <=> D-Fructose 6-phosphate (R13199, EC 5.3.1.9). Catalysed by glucose-6-phosphate isomerase: Pgi (118187475).
(3) D-Fructose 6-phosphate => D-Fructose 1,6-bisphosphate. ATP + D-Fructose 6-phosphate <=> ADP + D-Fructose 1,6-bisphosphate (R00756, EC 2.7.1.11). Catalysed by 6-phosphofructokinase 1: 118196110, 118185622.
(4) D-Fructose 1,6-bisphosphate <=> Glycerone phosphate + D-Glyceraldehyde 3-phosphate (R01068, EC 4.1.2.13). Catalysed by fructose-bisphosphate aldolase, class I: Ald1 (118181440).
(5) Glycerone phosphate <=> D-Glyceraldehyde 3-phosphate. D-Glyceraldehyde 3-phosphate <=> Glycerone phosphate (R01015, EC 5.3.1.1). Catalysed by triosephosphate isomerase (TIM): Tpi (118185337).
(6) D-Glyceraldehyde 3-phosphate <=> 3-Phospho-D-glyceroyl phosphate. D-Glyceraldehyde 3-phosphate + Orthophosphate + NAD+ <=> 3-Phospho-D-glyceroyl phosphate + NADH + H+ (R01061, EC 1.2.1.12). Catalysed by glyceraldehyde 3-phosphate dehydrogenase (phosphorylating): 118179598.
(7) 3-Phospho-D-glyceroyl phosphate <=> 3-Phospho-D-glycerate. ATP + 3-Phospho-D-glycerate <=> ADP + 3-Phospho-D-glyceroyl phosphate (R01512, EC 2.7.2.3). Catalysed by phosphoglycerate kinase: Pgk (118192398).
(8) 3-Phospho-D-glycerate <=> 2-Phospho-D-glycerate. 2-Phospho-D-glycerate <=> 3-Phospho-D-glycerate (R01518, EC 5.4.2.12). Catalysed by 2,3-bisphosphoglycerate-independent phosphoglycerate mutase: 118189005.
(9) 2-Phospho-D-glycerate <=> Phosphoenolpyruvate. 2-Phospho-D-glycerate <=> Phosphoenolpyruvate + H2O (R00658, EC 4.2.1.11). Catalysed by enolase 1/2/3: Eno (118202267).
(10) Phosphoenolpyruvate => Pyruvate. ATP + Pyruvate <=> ADP + Phosphoenolpyruvate (R00200, EC 2.7.1.40). Catalysed by pyruvate kinase: LOC118201816 (118201816), LOC118197869 (118197869).

[Reaction sequence 2]
(1) Oxaloacetate => Phosphoenolpyruvate. GTP + Oxaloacetate <=> GDP + Phosphoenolpyruvate + CO2 (R00431, EC 4.1.1.32). Catalysed by phosphoenolpyruvate carboxykinase (GTP): 118180381. Alternatively: ITP + Oxaloacetate <=> IDP + Phosphoenolpyruvate + CO2 (R00726, EC 4.1.1.32). Catalysed by phosphoenolpyruvate carboxykinase (GTP): 118180381.
(2) Phosphoenolpyruvate <=> 2-Phospho-D-glycerate. Reaction R00658 (Eno), as in step 9 of reaction sequence 1.
(3) 2-Phospho-D-glycerate <=> 3-Phospho-D-glycerate. Reaction R01518 (118189005), as in step 8 of reaction sequence 1.
(4) 3-Phospho-D-glycerate <=> 3-Phospho-D-glyceroyl phosphate. Reaction R01512 (Pgk), as in step 7 of reaction sequence 1.
(5) 3-Phospho-D-glyceroyl phosphate <=> D-Glyceraldehyde 3-phosphate. Reaction R01061 (118179598), as in step 6 of reaction sequence 1.
(6) D-Glyceraldehyde 3-phosphate <=> Glycerone phosphate. Reaction R01015 (Tpi), as in step 5 of reaction sequence 1.
(7) Glycerone phosphate + D-Glyceraldehyde 3-phosphate <=> D-Fructose 1,6-bisphosphate. Reaction R01068 (Ald1), as in step 4 of reaction sequence 1.
(8) D-Fructose 1,6-bisphosphate => D-Fructose 6-phosphate. D-Fructose 1,6-bisphosphate + H2O <=> D-Fructose 6-phosphate + Orthophosphate (R00762, EC 3.1.3.11). Catalysed by fructose-1,6-bisphosphatase I: fbp (118188454).

[Reaction sequence 3]
(1) Pyruvate + Thiamin diphosphate => 2-(alpha-Hydroxyethyl)thiamine diphosphate. Pyruvate + Thiamin diphosphate <=> 2-(alpha-Hydroxyethyl)thiamine diphosphate + CO2 (R00014, EC 1.2.4.1). Catalysed by pyruvate dehydrogenase E1 component subunit alpha: 118187526; pyruvate dehydrogenase E1 component subunit beta: Pdhb (118201677).
(2) 2-(alpha-Hydroxyethyl)thiamine diphosphate + Enzyme N6-(lipoyl)lysine <=> [Dihydrolipoyllysine-residue acetyltransferase] S-acetyldihydrolipoyllysine + Thiamin diphosphate (R03270, EC 1.2.4.1). Catalysed by pyruvate dehydrogenase E1 component subunit alpha: 118187526; pyruvate dehydrogenase E1 component subunit beta: Pdhb.
(3) [Dihydrolipoyllysine-residue acetyltransferase] S-acetyldihydrolipoyllysine <=> Acetyl-CoA + Enzyme N6-(dihydrolipoyl)lysine. Acetyl-CoA + Enzyme N6-(dihydrolipoyl)lysine <=> CoA + [Dihydrolipoyllysine-residue acetyltransferase] S-acetyldihydrolipoyllysine (R02569, EC 2.3.1.12). Catalysed by pyruvate dehydrogenase E2 component (dihydrolipoyllysine-residue acetyltransferase): muc (118180385).
  Alternative to steps 1-3: Pyruvate => Acetyl-CoA. Pyruvate + CoA + NAD+ <=> Acetyl-CoA + CO2 + NADH + H+ (R00209, EC 1.2.1.104). Catalysed by pyruvate dehydrogenase E1 component subunit alpha: 118187526; pyruvate dehydrogenase E1 component subunit beta: Pdhb; dihydrolipoyl dehydrogenase: 118197087; pyruvate dehydrogenase E2 component (dihydrolipoyllysine-residue acetyltransferase): muc.
(4) Enzyme N6-(dihydrolipoyl)lysine <=> Enzyme N6-(lipoyl)lysine. Enzyme N6-(dihydrolipoyl)lysine + NAD+ <=> Enzyme N6-(lipoyl)lysine + NADH + H+ (R07618, EC 1.8.1.4). Catalysed by dihydrolipoyl dehydrogenase: 118197087.

[Further reactions]
  alpha-D-Glucose <=> beta-D-Glucose (R01602, EC 5.1.3.3). Catalysed by aldose 1-epimerase: LOC118189301 (118189301).
  beta-D-Glucose => beta-D-Glucose 6-phosphate. ATP + beta-D-Glucose <=> ADP + beta-D-Glucose 6-phosphate (R01600, EC 2.7.1.1). Catalysed by hexokinase: LOC118200195, LOC118202776, LOC118192230, 118194403, 118184876, LOC118187063.
  beta-D-Glucose <=> beta-D-Glucose 6-phosphate. beta-D-Glucose + ADP <=> beta-D-Glucose 6-phosphate + AMP (R09086, EC 2.7.1.147). Catalysed by ADP-dependent glucokinase: 118186328.
  alpha-D-Glucose 6-phosphate => alpha-D-Glucose. alpha-D-Glucose 6-phosphate + H2O <=> alpha-D-Glucose + Orthophosphate (R01788, EC 3.1.3.9). Catalysed by glucose-6-phosphatase: G6P (118183201).
  alpha-D-Glucose 6-phosphate <=> beta-D-Glucose 6-phosphate (R02739, EC 5.3.1.9). Catalysed by glucose-6-phosphate isomerase: Pgi.
  alpha-D-Glucose 6-phosphate <=> beta-D-Fructose 6-phosphate (R02740, EC 5.3.1.9). Catalysed by glucose-6-phosphate isomerase: Pgi.
  2,3-Bisphospho-D-glycerate => 2-Phospho-D-glycerate. 2,3-Bisphospho-D-glycerate + H2O <=> 2-Phospho-D-glycerate + Orthophosphate (R09532, EC 3.1.3.80). Catalysed by multiple inositol-polyphosphate phosphatase / 2,3-bisphosphoglycerate 3-phosphatase: LOC118185378 (118185378).
  Acetate => Acetyl-CoA. ATP + Acetate + CoA <=> AMP + Diphosphate + Acetyl-CoA (R00235, EC 6.2.1.1). Catalysed by acetyl-CoA synthetase: LOC118205469 (118205469), LOC118195810 (118195810), LOC118199882 (118199882).
  Acetaldehyde <=> Acetate. Acetaldehyde + NAD+ + H2O <=> Acetate + NADH + H+ (R00710, EC 1.2.1.3). Catalysed by aldehyde dehydrogenase (NAD+): Aldh (118180338), 118182038, 118182099, 118197567; aldehyde dehydrogenase family 9 member A1: LOC118198540 (118198540); aldehyde dehydrogenase family 7 member A1: 118184817.
  Acetaldehyde <=> Acetate. Acetaldehyde + NADP+ + H2O <=> Acetate + NADPH + H+ (R00711, EC 1.2.1.5). Catalysed by aldehyde dehydrogenase (NAD(P)+): 118192441, 118185852.
  Ethanol <=> Acetaldehyde. Ethanol + NADP+ <=> Acetaldehyde + NADPH + H+ (R00746, EC 1.1.1.2). Catalysed by alcohol dehydrogenase (NADP+): LOC118193315 (118193315), LOC118183790 (118183790).
  Ethanol <=> Acetaldehyde. Ethanol + NAD+ <=> Acetaldehyde + NADH + H+ (R00754, EC 1.1.1.1). Catalysed by S-(hydroxymethyl)glutathione dehydrogenase / alcohol dehydrogenase: 118201706, Fdh (118204108), 118199952.
  D-Glucose 1-phosphate <=> alpha-D-Glucose 6-phosphate (R00959, EC 5.4.2.2). Catalysed by phosphoglucomutase: Pgm1 (118190036); phosphoglucomutase / phosphopentomutase: Pgm2a (118195120).

[Other genes on the map]
  118188925: dihydrolipoyllysine-residue acetyltransferase component of pyruvate dehydrogenase complex-like [K13997]

This pathway is Glycolysis / Gluconeogenesis - Stegodyphus dumicola.
KEGG pathway sdm00010
Class: Metabolism > Carbohydrate metabolism

[Modules complete in this genome]
  Glycolysis, core module involving three-carbon compounds (M00002)
  Gluconeogenesis, oxaloacetate => fructose-6P (M00003)
  Glycolysis (Embden-Meyerhof pathway), glucose => pyruvate (M00001)
  Pyruvate oxidation, pyruvate => acetyl-CoA (M00307)
